# Enzyme classification > EC_6 ligases > EC_6.5 ligase forming phosphoric ester bond

Organism: Manihot esculenta
Source: MapMan bin assignment (MapMan store resource 540)

Genes assigned to this bin (1):
- manes.14g158900

Identifier: 50.6.5
Parent bin: Enzyme classification > EC_6 ligases
